Organism: Mus musculus
Source: Rat Genome Database disease ontology annotations
Evidence codes: ISO sequence orthology

Genes annotated directly (2):
- Catsper2 (cation channel, sperm associated 2): ISO from CTD; ISO from ClinVar PMID:19344877
- Strc (stereocilin): ISO from CTD; ISO from ClinVar PMID:21078986

Disease: Deafness-Infertility Syndrome
Identifier: DOID:9002477
Synonyms: Chromosome 15q15.3 Deletion Syndrome; DIS; Sensorineural Deafness and Male Infertility
Parent terms: is a chromosomal deletion syndrome; is a sensorineural hearing loss; is a male infertility
